DTDP-L-rhamnose biosynthesis in Planktothrix agardhii NIVA-CYA 126/8

Class: Carbohydrate biosynthesis. Proteins placed by automatic annotation (unreviewed entries).

Member: dTDP-4-dehydrorhamnose 3,5-epimerase (EC 5.1.3.13). Genes: rmlC (A19Y_1466, A0A073CR51)
  dTDP-4-dehydro-6-deoxy-alpha-D-glucose = dTDP-4-dehydro-beta-L-rhamnose [RHEA:16969]
Other members. Genes: rfbD (A19Y_1467, A0A073CEE9), rmlD (A19Y_2040, A0A073CFC1)
